Histidine metabolism in Chlamydomonas reinhardtii
Subsystem of Path2Models BMID000000140487, a genome-scale metabolic model of Chlamydomonas reinhardtii. It holds 11 reactions and 10 genes.
The model assigns no subsystems; reactions are grouped by the KEGG pathway of their KEGG reaction, so a group may be only a fragment of its pathway. Arrows are two-way because the pipeline did not curate directions.

1. N-Methylhistamine:oxygen oxidoreductase (deaminating) (copper-containing), EC 1.4.3.4
   H2O + N(tele)-methylhistaminium + dioxygen <-> NH4(+) + hydrogen peroxide + 1-methylimidazole-4-acetaldehyde  (intracellular)
   Genes: CHLRE_10g456650v5

2. 1H-Imidazole-4-ethanamine:oxygen oxidoreductase (deaminating) (copper-containing), EC 1.4.3.22, 1.4.3.6
   H2O + dioxygen + histaminium <-> NH4(+) + imidazole-4-acetaldehyde + hydrogen peroxide  (intracellular)
   Genes: CHLRE_13g572750v5

3. Imidazole acetaldehyde:NAD+ oxidoreductase, EC 1.2.1.3
   2 H(+) + NADH(2-) + imidazole-4-acetate <-> imidazole-4-acetaldehyde + H2O + NAD(+)  (intracellular)
   Genes: CHLRE_12g500150v5

4. L-histidinal:NAD+ oxidoreductase, EC 1.1.1.23
   H2O + L-histidinal + NAD(+) <-> 2 H(+) + NADH(2-) + L-histidine zwitterion  (intracellular)
   Genes: CHLRE_02g077350v5

5. L-histidine carboxy-lyase (histamine-forming), EC 4.1.1.22, 4.1.1.28
   H(+) + L-histidine zwitterion <-> CO(2) + histaminium  (intracellular)
   Genes: CHLRE_01g028423v5 or CHLRE_01g038250v5

6. L-Histidinol:NAD+ oxidoreductase, EC 1.1.1.23
   H(+) + NADH(2-) + L-histidinal <-> L-histidinol(1+) + NAD(+)  (intracellular)
   Genes: CHLRE_02g077350v5

7. 5-Amino-2-oxopentanoate:2-oxoglutarate aminotransferase, EC 2.6.1.9
   3-(imidazol-4-yl)-2-oxopropyl phosphate(2-) + L-glutamate <-> L-histidinol phosphate(1-) + 2-oxoglutarate  (intracellular)
   Genes: CHLRE_16g672385v5

8. D-erythro-1-(Imidazol-4-yl)glycerol 3-phosphate hydro-lyase, EC 4.2.1.19
   3-(imidazol-4-yl)-2-oxopropyl phosphate(2-) + H2O <-> D-erythro-1-(imidazol-4-yl)glycerol 3-phosphate(2-)  (intracellular)
   Genes: CHLRE_02g103850v5

9. N-(5'-Phospho-D-ribosylformimino)-5-amino-1- (5''-phospho-D-ribosyl)-4-imidazolecarboxamide ketol-isomerase, EC 5.3.1.16
   1-(5-phospho-D-ribosyl)-5-[(5-phospho-D-ribosylamino)methylideneamino]imidazole-4-carboxamide(4-) <-> 5-[(5-phospho-1-deoxy-D-ribulos-1-ylimino)methylamino]-1-(5-phospho-D-ribosyl)imidazole-4-carboxamide  (intracellular)
   Genes: CHLRE_12g495300v5

10. 1-(5-phospho-D-ribosyl)-AMP 1,6-hydrolase, EC 3.5.4.19
   1-(5-phospho-D-ribosyl)-5-[(5-phospho-D-ribosylamino)methylideneamino]imidazole-4-carboxamide(4-) <-> 1-(5-phosphoribosyl)-5'-AMP + H2O  (intracellular)
   Genes: CHLRE_13g576650v5

11. Phosphoribosyl-ATP pyrophosphohydrolase, EC 3.6.1.31
   H(+) + diphosphate(3-) + 1-(5-phosphoribosyl)-5'-AMP <-> 1-(5-phospho-D-ribosyl)-ATP + H2O  (intracellular)
   Genes: CHLRE_13g576650v5

Genes: CHLRE_01g028423v5, CHLRE_01g038250v5, CHLRE_12g500150v5, CHLRE_10g456650v5, CHLRE_13g572750v5, CHLRE_02g077350v5, CHLRE_16g672385v5, CHLRE_02g103850v5, CHLRE_12g495300v5, CHLRE_13g576650v5